Pyruvate oxidation in Salinicoccus halodurans H3B36

Genome GCF_001005905.1 (Bacilli); 6 of 10 orthologous groups present.

- AcoB, Pyruvate/2-oxoglutarate/acetoin dehydrogenase complex, dehydrogenase (E1) component, beta subunit (COG0022; EC 1.2.4.1): AAT16_RS05145 (WP_046789844.1, 325 aa), AAT16_RS07240 (WP_046790231.1, 327 aa)
- AceF, Pyruvate/2-oxoglutarate dehydrogenase complex, dihydrolipoamide acyltransferase (E2) component (COG0508; EC 2.3.1.12): AAT16_RS05150 (WP_046789845.1, 437 aa), AAT16_RS07245 (WP_046790232.1, 420 aa), AAT16_RS07685 (WP_046790310.1, 431 aa)
- PorA, Pyruvate:ferredoxin oxidoreductase or related 2-oxoacid:ferredoxin oxidoreductase, alpha subunit (COG0674; EC 1.2.7.1): AAT16_RS05980 (WP_046790000.1, 579 aa)
- PorB, Pyruvate:ferredoxin oxidoreductase or related 2-oxoacid:ferredoxin oxidoreductase, beta subunit (COG1013; EC 1.2.7.1): AAT16_RS05985 (WP_046790001.1, 288 aa)
- PorG, Pyruvate:ferredoxin oxidoreductase or related 2-oxoacid:ferredoxin oxidoreductase, gamma subunit (COG1014; EC 1.2.7.1): AAT16_RS05980 (WP_046790000.1, 579 aa)
- AcoA, TPP-dependent pyruvate or acetoin dehydrogenase subunit alpha (COG1071; EC 1.2.4.1): AAT16_RS05140 (WP_046789843.1, 368 aa), AAT16_RS07235 (WP_046790230.1, 331 aa)
Not found in this genome: PorD (COG1144), PflD (COG1882), AceE (COG2609), PDC1 (COG3961)
